Organism: Asparagus officinalis
Source: MapMan bin assignment (PLAZA 5.0)

Genes assigned to this bin (3):
- evm.TU.AsparagusV1_01.3092.V1.1
- evm.TU.AsparagusV1_02.2009.V1.1
- evm.TU.AsparagusV1_07.920.V1.1

MapMan bin: Redox homeostasis > thiol-based redox regulation > methionine sulfoxide reductase activities > methionine R-enantiomer sulfoxide reductase (MsrB)
Identifier: 10.4.4.2
Parent bin: Redox homeostasis > thiol-based redox regulation > methionine sulfoxide reductase activities
